Organism: Chenopodium quinoa
Source: MapMan bin assignment (PLAZA 5.0)

Genes assigned to this bin (4):
LOC110731447, LOC110690703, AUR62036210, LOC110684223

MapMan bin: Chromatin organisation > post-translational histone modification > PRC1 bifunctional histone ubiquitination and methylation reader complex > associated factors > regulatory protein (VAL)
Identifier: 12.3.6.2.3
Parent bin: Chromatin organisation > post-translational histone modification > PRC1 bifunctional histone ubiquitination and methylation reader complex > associated factors
